A KEGG organism pathway
Organism: Bos javanicus (banteng) (Eukaryotes > Animals > Mammals > Artiodactyla)
Derived from the reference map by orthology, which does not show that the pathway is active here.
Only part of this genome's gene assignments is listed here.

[Genes]
  AMPD3 (133261949): AMP deaminase 3 isoform X1 [K01490; EC 3.5.4.6]
  ATP1B1 (133227712): sodium/potassium-transporting ATPase subunit beta [K01540]
  ATP1B2 (133231395): sodium/potassium-transporting ATPase subunit beta [K01540]
  ATP1B4 (133242437): sodium/potassium-transporting ATPase subunit beta [K01540]
  ATP1B3 (133249407): sodium/potassium-transporting ATPase subunit beta [K01540]
  DAAM2 (133236216): dishevelled associated activator of morphogenesis [K04512]
  DAAM1 (133254770): dishevelled associated activator of morphogenesis [K04512]
  DCN (133247212): decorin [K04660]
  LAMA1 (133237633): laminin, alpha 1/2 [K05637]
  LAMA2 (133254009): laminin, alpha 1/2 [K05637]
  ACTG1 (133232765): actin beta/gamma 1 [K05692]
  ACTB (133238783): actin beta/gamma 1 [K05692]
  VCL (133240645): vinculin [K05700]
  FN1 (133228549): fibronectin 1 [K05717]
  ITGB1 (133259024): integrin beta 1 [K05719]
  MYL1 (133228328): myosin light chain 1 [K05738]
  DIAPH3 (133258140): diaphanous 3 [K05745]
  SPTAN1 (133257594): spectrin alpha, non-erythrocytic (fodrin) [K06114]
  SPTBN4 (133230599): spectrin beta, non-erythrocytic 1/4/5 [K06115]
  SPTBN5 (133256094): spectrin beta, non-erythrocytic 1/4/5 [K06115]
  SPTBN1 (133257016): spectrin beta, non-erythrocytic 1/4/5 [K06115]
  COL1A1 (133232236): collagen type I alpha [K06236]
  COL1A2 (133245836): collagen type I alpha [K06236]
  COL4A4 (133229880): collagen type IV alpha [K06237]
  COL4A3 (133229935): collagen type IV alpha [K06237]
  COL4A6 (133243023): collagen type IV alpha [K06237]
  COL4A5 (133243026): collagen type IV alpha [K06237]
  COL4A2 (133258606): collagen type IV alpha [K06237]
  COL4A1 (133258607): collagen type IV alpha [K06237]
  COL6A3 (133244935): collagen type VI alpha [K06238]
  COL6A1 (133251430): collagen type VI alpha [K06238]
  COL6A2 (133251441): collagen type VI alpha [K06238]
  COL6A6 (133252337): collagen type VI alpha [K06238]
  COL6A5 (133252353): collagen type VI alpha [K06238]
  HSPG2 (133233907): basement membrane-specific heparan sulfate proteoglycan core protein [K06255]
  SDC1 (133257392): syndecan 1 [K06257]
  ZYX (133246585): zyxin [K06273]
  ITGA2B (133232547): integrin alpha 2B [K06476]
  ITGA1 (133233602): integrin alpha 1 [K06480]
  ITGA2 (133233601): integrin alpha 2 [K06481]
  ITGA3 (133232238): integrin alpha 3 [K06482]
  ITGA4 (133257651): integrin alpha 4 [K06483]
  ITGA5 (133247262): integrin alpha 5 [K06484]
  ITGA6 (133258554): integrin alpha 6 [K06485]
  ITGAV (133257476): integrin alpha V [K06487]
  ITGB3 (133232606): integrin beta 3 [K06493]
  ITGB4 (133232862): integrin beta 4 [K06525]
  ITGA7 (133247732): integrin alpha 7 [K06583]
  ITGA8 (133259097): integrin alpha 8 [K06584]
  ITGA9 (133235052): integrin alpha 9 [K06585]
  ITGA10 (133242395): integrin alpha 10 [K06586]
  ITGA11 (133255688): integrin alpha 11 [K06587]
  ITGB5 (133244090): integrin beta 5 [K06588]
  ITGB6 (133235119): integrin beta 6 [K06589]
  ITGB7 (133247305): integrin beta 7 [K06590]
  ITGB8 (133245921): integrin beta 8 [K06591]
  VCAN (133251639): versican core protein [K06793]
  FBN1 (133254687): fibrillin 1 [K06825]
  NID1 (133240332): nidogen (entactin) [K06826]
  NID2 (133256156): nidogen (entactin) [K06826]
  DES (133229586): desmin [K07610]
  BGN (133242781): biglycan [K08118]
  COL9A2 (133244769): collagen type IX alpha [K08131]
  COL9A1 (133254485): collagen type IX alpha [K08131]
  COL9A3 (133259426): collagen type IX alpha [K08131]
  CAPN3 (133256114): calpain-3 [K08573; EC 3.4.22.54]
  ANK3 (133240371): ankyrin-3 [K09259]
  CSRP1 (133228244): cysteine and glycine-rich protein [K09377]
  CSRP3 (133241120): cysteine and glycine-rich protein [K09377]
  CSRP2 (133247147): cysteine and glycine-rich protein [K09377]
  JUP (133232430): junction plakoglobin [K10056]
  MYL2 (133228829): myosin regulatory light chain 2 [K10351]
  MYH14 (133229583): myosin heavy chain 9/10/11/14 [K10352]
  MYH10 (133232056): myosin heavy chain 9/10/11/14 [K10352]
  MYH11 (133238278): myosin heavy chain 9/10/11/14 [K10352]
  MYH9 (133247912): myosin heavy chain 9/10/11/14 [K10352]
  ACTA1 (133240271): actin, alpha skeletal muscle [K10354]
  CAPZA1 (133244097): F-actin-capping protein subunit alpha [K10364]
  CAPZA2 (133246087): F-actin-capping protein subunit alpha [K10364]
  CAPZA3 (133248044): F-actin-capping protein subunit alpha [K10364]
  CAPZB (133234448): F-actin-capping protein subunit beta [K10365]
  DMD (133243508): dystrophin [K10366]
  TNNI1 (133228249): troponin I, slow skeletal muscle [K10371]
  TNNT1 (133231087): troponin T, slow skeletal muscle [K10372]
  TPM4 (133250467): tropomyosin 4 [K10375]
  DSP (133236730): desmoplakin [K10381]
  PLEC (133260142): plectin [K10388]
  TNNC2 (133259822): troponin C, skeletal muscle [K12042]
  TNNI2 (133241627): troponin I, fast skeletal muscle [K12043]
  TNNI3 (133231089): troponin I, cardiac muscle [K12044]
  ACTC1 (133256017): actin, alpha cardiac muscle [K12314]
  MYBPC1 (133247797): myosin-binding protein C, slow-type [K12557]
  SGCD (133251539): delta-sarcoglycan [K12563]
  SGCG (133258411): gamma-sarcoglycan [K12564]
  MYBPC3 (133227055): myosin-binding protein C, cardiac-type [K12568]
  EMD (133242817): emerin [K12569]
  MYL3 (133235472): myosin light chain 3 [K12749]
  MYL4 (133232602): myosin light chain 4 [K12750]
  MYL7 (133246302): myosin regulatory light chain 7 [K12754]
  MYL11 (133238489): fast skeletal myosin light chain 2 [K12758]
  SDC3 (133256314): syndecan 3 [K16337]
  SDC4 (133259784): syndecan 4 [K16338]
  THBS1 (133256039): thrombospondin 1 [K16857]
  FBLN2 (133235570): fibulin 1/2 [K17307]
  FBLN1 (133248527): fibulin 1/2 [K17307]
  OBSCN (133250307): obscurin-RhoGEF [K17531; EC 2.7.11.1]
  SYNE1 (133254195): nesprin-1 [K19326]
  SUN1 (133238834): SUN domain-containing protein 1/2 [K19347]
  SUN2 (133248392): SUN domain-containing protein 1/2 [K19347]
  LBR (133227633): Delta14-sterol reductase (lamin-B receptor) [K19532; EC 1.3.1.70]
  LDB3 (133240541): PDZ and LIM domain protein 5/6/7 [K19867]
  PDLIM5 (133249356): PDZ and LIM domain protein 5/6/7 [K19867]
  PDLIM7 (133251090): PDZ and LIM domain protein 5/6/7 [K19867]
  MYOT (133251309): myotilin [K19875]
  TCAP (133232359): telethonin [K19879]
  ACTN2 (133240341): actinin alpha 2/3 [K21073]
  ACTN3 (133241497): actinin alpha 2/3 [K21073]
  ANKRD1 (133239164): ankyrin repeat domain-containing protein 1 [K21433]
  ANKRD23 (133256694): ankyrin repeat domain-containing protein 23 [K21438]
  SYNE3 (133234554): nesprin-3 [K21761]
  MYPN (133240404): myopalladin [K22028]
  SSPN (133247994): sarcospan [K22194]
  FBN3 (133250753): fibrillin 2/3 [K23342]
  FBN2 (133250979): fibrillin 2/3 [K23342]
  SPTBN2 (133241507): spectrin beta, non-erythrocytic 2 [K23932]
  FMNL1 (133232573): formic-like protein [K23957]
  FMNL3 (133247424): formic-like protein [K23957]
  FMNL2 (133259839): formic-like protein [K23957]
  INF2 (133234664): inverted formin-2 [K23958]
  SNTA1 (133259605): alpha-syntrophin [K24063]
  SYNPO2 (133249987): synaptopodin-2 [K24066]
  133232095: myosin-1 [K24220]
  FHL3 (133244808): four and a half LIM domains protein 3 [K24414]
  MYBPH (133227443): myosin-binding protein H [K24494]
  MYBPHL (133244163): myosin-binding protein H [K24494]
  DTNA (133237514): dystrobrevin alpha [K26998]
  SGCE (133245838): epsilon-sarcoglycan [K27061]
  XIRP1 (133235073): xin actin-binding repeat-containing protein [K27381]
  XIRP2 (133259135): xin actin-binding repeat-containing protein [K27381]
  FLNC (133246391): filamin-C [K27393]
  TMEM43 (133235573): transmembrane protein 43 [K27488]

Name of this pathway: Cytoskeleton in muscle cells - Bos javanicus (banteng)
KEGG pathway bjv04820
Class: Cellular Processes > Cell motility
